CRISPR-Cas system in Rhodospirillum rubrum ATCC 11170

Genome GCF_000013085.1 (Alphaproteobacteria); 15 of 46 orthologous groups present.

- Cas3, CRISPR-Cas type I system-associated endonuclease/helicase Cas3 (COG1203): RRU_RS00920 (WP_237703813.1, 893 aa), RRU_RS01785 (WP_011388093.1, 885 aa), RRU_RS04345 (WP_011388583.1, 752 aa)
- Csm3, CRISPR-Cas system type III CSM-effector complex subunit Csm3, RAMP superfamily Cas7 group (COG1337): RRU_RS00970 (WP_011387943.1, 548 aa), RRU_RS00975 (WP_011387944.1, 652 aa), RRU_RS05995 (WP_011388904.1, 447 aa), RRU_RS06000 (WP_011388905.1, 624 aa)
- Cas2, CRISPR/Cas system-associated endoribonuclease Cas2 (COG1343): RRU_RS00940 (WP_011387937.1, 102 aa), RRU_RS04375 (WP_014626042.1, 96 aa), RRU_RS06015 (WP_011388908.1, 124 aa)
- Cas10, CRISPR/Cas system-associated protein Cas10, large subunit of type III CRISPR-Cas systems, contains HD superfamily nuclease domain (COG1353): RRU_RS06005 (WP_011388906.1, 541 aa)
- Cas4, CRISPR/Cas system-associated exonuclease Cas4, RecB family (COG1468): RRU_RS00945 (WP_011387938.1, 580 aa), RRU_RS04365 (WP_011388587.1, 228 aa)
- Cas1, CRISPR-Cas system-associated integrase Cas1 (COG1518): RRU_RS00890 (WP_011387928.1, 313 aa), RRU_RS00945 (WP_011387938.1, 580 aa), RRU_RS01820 (WP_011388100.1, 293 aa), RRU_RS04370 (WP_011388588.1, 344 aa), RRU_RS06020 (WP_014626110.1, 355 aa)
- Cas9, CRISPR-Cas system type-II protein Cas9 (COG3513): RRU_RS02385 (WP_011388212.1, 1173 aa)
- Cas7, CRISPR-Cas system type I effector complex subunit Cas7,  RAMP superfamily (COG3649): RRU_RS04360 (WP_011388586.1, 317 aa)
- Cas6a, CRISPR/Cas system endoribonuclease Cas6, RAMP superfamily (COG5551): RRU_RS06010 (WP_011388907.1, 301 aa)
- Cas6e, CRISPR-Cas system endoribonuclease Cas6e, RAMP superfamily (COG5934): RRU_RS00905 (WP_011387931.1, 359 aa), RRU_RS01805 (WP_011388097.1, 381 aa)
- Cas8c, CRISPR-Cas system type I-C effector complex large subunit Cas8c (COG5941): RRU_RS04355 (WP_011388585.1, 607 aa)
- Cas8e, CRISPR-Cas system type I-E effector complex large subunit Cas8e (COG5942): RRU_RS00915 (WP_011387933.1, 555 aa)
- Csb5gr5, CRISPR-Cas system type I-G effector complex subunit Csb5, RAMP superfamily Cas5 group (COG5946): RRU_RS00950 (WP_237703814.1, 270 aa), RRU_RS12115 (WP_011390095.1, 285 aa)
- Cse2gr11, CRISPR-Cas system type I-E effector complex small subunit Cse2 (COG5949): RRU_RS00910 (WP_011387932.1, 200 aa)
- Csx10gr5, CRISPR-Cas system type II-D effector complex subunit Csx10, RAMP superfamily Cas5 group (COG5950): RRU_RS00975 (WP_011387944.1, 652 aa), RRU_RS06000 (WP_011388905.1, 624 aa)
Not found in this genome: Csm5 (COG1332), Cmr4 (COG1336), Cmr1 (COG1367), Csm2 (COG1421), Csx1 (COG1517), Csm4 (COG1567), Cas6 (COG1583), Cmr6 (COG1604), Cas5 (COG1688), Cmr3 (COG1769), Cas7 (COG1857), Cas3 (COG2254), Cmr5 (COG3337), Csa3 (COG3415), Csm6 (COG4006), Cas4 (COG4343), Cas10d (COG5930), Cas12a (COG5931), Cas3f (COG5932), Cas5f (COG5933), Cas6f (COG5935), Cas7f (COG5936), Cas8a4 (COG5937), Cas8b1 (COG5938), Cas8b2 (COG5939), Cas8b3 (COG5940), Cas8f (COG5943), Cas8g1 (COG5944), Csb1gr7 (COG5945), Csc1gr5 (COG5947), Csc2gr7 (COG5948)
